One subsystem of EMBL GEMs Lentibacter algarum DSM 24677, a genome-scale metabolic model of Lentibacter algarum DSM 24677: 101 reactions and 80 genes.
The model file names no subsystems; reactions are grouped by the subsystem or pathway that their identifiers have in BiGG, VMH, KEGG or MetaCyc, so a group may be only a fragment of its pathway.

1. 4-aminobenzoate synthase, EC 4.1.3.38
   4-amino-4-deoxychorismate → 4-Aminobenzoate + H+ + Pyruvate  (cytosol)
   Genes: mltG

2. Dihydropteroate synthase, EC 2.5.1.15
   4-Aminobenzoate + 6-hydroxymethyl-dihydropterin pyrophosphate → Dihydropteroate + Diphosphate  (cytosol)
   Genes: WP_089888957.1

3. Dihydrofolate synthase, EC 6.3.2.17
   ATP + Dihydropteroate + L-Glutamate → ADP + 7,8-Dihydrofolate + H+ + Phosphate  (cytosol)
   Genes: WP_089888957.1 or DSM117340_RS13320

4. Dihydrofolate reductase, EC 1.5.1.3
   7,8-Dihydrofolate + H+ + Nicotinamide adenine dinucleotide phosphate - reduced ⇌ Nicotinamide adenine dinucleotide phosphate + 5,6,7,8-Tetrahydrofolate  (cytosol)

5. 1-deoxy-D-xylulose 5-phosphate synthase, EC 2.2.1.7
   Glyceraldehyde 3-phosphate + H+ + Pyruvate → CO2 + 1-deoxy-D-xylulose 5-phosphate  (cytosol)
   Genes: dxs

6. 1-deoxy-D-xylulose reductoisomerase, EC 1.1.1.267
   1-deoxy-D-xylulose 5-phosphate + H+ + Nicotinamide adenine dinucleotide phosphate - reduced → 2-C-methyl-D-erythritol 4-phosphate + Nicotinamide adenine dinucleotide phosphate  (cytosol)
   Genes: dxr

7. 2-C-methyl-D-erythritol 4-phosphate cytidylyltransferase, EC 2.7.7.60
   2-C-methyl-D-erythritol 4-phosphate + CTP + H+ → 4-(cytidine 5'-diphospho)-2-C-methyl-D-erythritol + Diphosphate  (cytosol)
   Genes: DSM117340_RS06975

8. 4-(cytidine 5'-diphospho)-2-C-methyl-D-erythritol kinase, EC 2.7.1.148
   4-(cytidine 5'-diphospho)-2-C-methyl-D-erythritol + ATP → 2-phospho-4-(cytidine 5'-diphospho)-2-C-methyl-D-erythritol + ADP + H+  (cytosol)
   Genes: DSM117340_RS02300

9. 2-C-methyl-D-erythritol 2,4-cyclodiphosphate synthase, EC 4.6.1.12
   2-phospho-4-(cytidine 5'-diphospho)-2-C-methyl-D-erythritol → 2-C-methyl-D-erythritol 2,4-cyclodiphosphate + CMP  (cytosol)
   Genes: DSM117340_RS06975

10. 2C-methyl-D-erythritol 2,4 cyclodiphosphate dehydratase
   2-C-methyl-D-erythritol 2,4-cyclodiphosphate + Nicotinamide adenine dinucleotide - reduced → 1-hydroxy-2-methyl-2-(E)-butenyl 4-diphosphate + H2O + Nicotinamide adenine dinucleotide  (cytosol)
   Genes: ispG

11. 1-hydroxy-2-methyl-2-(E)-butenyl 4-diphosphate reductase (dmpp), EC 1.17.1.2
   H+ + 1-hydroxy-2-methyl-2-(E)-butenyl 4-diphosphate + Nicotinamide adenine dinucleotide - reduced → Dimethylallyl diphosphate + H2O + Nicotinamide adenine dinucleotide  (cytosol)
   Genes: WP_089887974.1 or ispH

12. Dimethylallyltranstransferase, EC 2.5.1.1
   Dimethylallyl diphosphate + Isopentenyl diphosphate → Geranyl diphosphate + Diphosphate  (cytosol)
   Genes: DSM117340_RS10550 or DSM117340_RS15785

13. Geranyltranstransferase, EC 2.5.1.10
   Geranyl diphosphate + Isopentenyl diphosphate → Farnesyl diphosphate + Diphosphate  (cytosol)
   Genes: DSM117340_RS10550 or DSM117340_RS15785

14. Heme O synthase, EC 2.5.1.-
   Farnesyl diphosphate + H2O + Protoheme → Heme O + Diphosphate  (cytosol)
   Genes: cyoE

15. Octaprenyl pyrophosphate synthase, EC 2.5.1.90
   Farnesyl diphosphate + 5 Isopentenyl diphosphate → All-trans-Octaprenyl diphosphate + 5 Diphosphate  (cytosol)
   Genes: DSM117340_RS10550

16. 1,4-dihydroxy-2-naphthoate octaprenyltransferase
   1,4-Dihydroxy-2-naphthoate + All-trans-Octaprenyl diphosphate → 2-Demethylmenaquinone 8 + CO2 + H+ + Diphosphate  (cytosol)

17. S-adenosylmethione:2-demethylmenaquinone methyltransferase
   2-Demethylmenaquinone 8 + S-Adenosyl-L-methionine → S-Adenosyl-L-homocysteine + H+ + Menaquinone 8  (cytosol)
   Genes: ubiE

18. Hydroxybenzoate octaprenyltransferase, EC 2.5.1.39
   4-Hydroxybenzoate + All-trans-Octaprenyl diphosphate → 3-Octaprenyl-4-hydroxybenzoate + Diphosphate  (cytosol)
   Genes: ubiA

19. Octaprenyl-hydroxybenzoate decarboxylase, EC 4.1.1.98
   3-Octaprenyl-4-hydroxybenzoate + H+ → 2-Octaprenylphenol + CO2  (cytosol)

20. 2-Octaprenylphenol hydroxylase
   2-Octaprenylphenol + 0.5 O2 → 2-Octaprenyl-6-hydroxyphenol  (cytosol)
   Genes: ubiB

21. Undecaprenyl diphosphate synthase, EC 2.5.1, 2.5.1.31, 2.5.1.
   Farnesyl diphosphate + 8 Isopentenyl diphosphate → 8 Diphosphate + Undecaprenyl diphosphate  (cytosol)
   Genes: WP_089891650.1

22. 1-hydroxy-2-methyl-2-(E)-butenyl 4-diphosphate reductase (ipdp), EC 1.17.1.2
   H+ + 1-hydroxy-2-methyl-2-(E)-butenyl 4-diphosphate + Nicotinamide adenine dinucleotide - reduced → H2O + Isopentenyl diphosphate + Nicotinamide adenine dinucleotide  (cytosol)
   Genes: WP_089887974.1 or ispH

23. Pyridoxine 5'-phosphate synthase
   1-deoxy-D-xylulose 5-phosphate + Nicotinamide adenine dinucleotide + O-Phospho-4-hydroxy-L-threonine → CO2 + H+ + 2 H2O + Nicotinamide adenine dinucleotide - reduced + Pyridoxine 5'-phosphate + Phosphate  (cytosol)
   Genes: WP_089890159.1 and WP_089891998.1

24. Pyridoxine 5'-phosphate oxidase, EC 1.4.3.5
   O2 + Pyridoxine 5'-phosphate → Hydrogen peroxide + Pyridoxal 5'-phosphate  (cytosol)
   Genes: pdxH

25. D-alanine transaminase
   D-Alanine + Pyridoxal 5'-phosphate → Pyridoxamine 5'-phosphate + Pyruvate  (cytosol)
   Genes: glyA

26. Hypothetical enyme, EC 3.1.3.74
   H2O + Pyridoxamine 5'-phosphate → Phosphate + Pyridoxamine  (cytosol)

27. Pyridoxamine 5'-phosphate oxidase, EC 1.4.3.5
   H2O + O2 + Pyridoxamine 5'-phosphate → Hydrogen peroxide + Ammonium + Pyridoxal 5'-phosphate  (cytosol)
   Genes: pdxH

28. Alanine transaminase
   L-Alanine + Pyridoxal 5'-phosphate → Pyridoxamine 5'-phosphate + Pyruvate  (cytosol)
   Genes: glyA

29. Aspartate 1-decarboxylase, EC 4.1.1.15
   L-Aspartate + H+ → Beta-Alanine + CO2  (cytosol)
   Genes: DSM117340_RS04535

30. Pantothenate synthase, EC 6.3.2.1
   Beta-Alanine + ATP + (R)-Pantoate → AMP + H+ + (R)-Pantothenate + Diphosphate  (cytosol)
   Genes: DSM117340_RS03695

31. Pantothenate kinase, EC 2.7.1.33
   ATP + (R)-Pantothenate → D-4'-Phosphopantothenate + ADP + H+  (cytosol)
   Genes: WP_089888357.1

32. Phosphopantothenate-cysteine ligase, EC 6.3.2.5
   D-4'-Phosphopantothenate + CTP + L-Cysteine → N-((R)-4-Phosphopantothenoyl)-L-cysteine + CMP + H+ + Diphosphate  (cytosol)
   Genes: coaBC

33. Phosphopantothenoylcysteine decarboxylase, EC 4.1.1.36
   N-((R)-4-Phosphopantothenoyl)-L-cysteine + H+ → CO2 + Pantetheine 4'-phosphate  (cytosol)
   Genes: coaBC

34. Pantetheine-phosphate adenylyltransferase, EC 2.7.7.3
   ATP + H+ + Pantetheine 4'-phosphate → Dephospho-CoA + Diphosphate  (cytosol)
   Genes: coaD

35. Dephospho-CoA kinase, EC 2.7.1.24
   ATP + Dephospho-CoA → ADP + Coenzyme A + H+  (cytosol)
   Genes: WP_089893512.1

36. Cyclic pyranopterin monophosphate synthase, EC 4.1.99.18
   GTP + H2O → Cyclic pyranopterin monophosphate + Diphosphate  (cytosol)
   Genes: moaA and moaC

37. Molybdopterin synthase
   Cyclic pyranopterin monophosphate + Cu2+ + 2 MoaD Protein with thiocarboxylate → 5 H+ + 2 MoaD Protein with carboxylate + Molybdopterin  (cytosol)
   Genes: moaD and DSM117340_RS02080

38. Molybdopterin synthase sulfurylase
   ATP + H+ + MoaD Protein with carboxylate → MoaD Protein with bound AMP + Diphosphate  (cytosol)

39. MoaD sulfuration (nadh, assumed)
   IscS with bound sulfur + MoaD Protein with bound AMP + Nicotinamide adenine dinucleotide - reduced → AMP + IscS sulfur acceptor protein + MoaD Protein with thiocarboxylate + Nicotinamide adenine dinucleotide  (cytosol)

40. ISC Cysteine desulfuration
   L-Cysteine + IscS sulfur acceptor protein → L-Alanine + IscS with bound sulfur  (cytosol)

41. Molybdopterin adenylyltransferase, EC 2.7.7.75
   ATP + H+ + Molybdopterin → Adenylated molybdopterin + Diphosphate  (cytosol)
   Genes: moaB

42. Bis-molybdenum cofactor synthase
   Molybdenum cofactor + Adenylated molybdopterin → AMP + Bis-molybdenum cofactor + Cu2+  (cytosol)
   Genes: WP_089887516.1 or DSM117340_RS07660

43. Bis-molybdopterin guanine dinucleotide synthase (single GDP)
   Bis-molybdenum cofactor + GTP + H+ → Bis-molybdopterin mono-guanine dinucleotide + Diphosphate  (cytosol)
   Genes: DSM117340_RS02220 or mobA or mobB or (mobA and mobB)

44. Bis-molybdopterin guanine dinucleotide synthase
   Bis-molybdopterin mono-guanine dinucleotide + GTP + H+ → Bis-molybdopterin guanine dinucleotide + Diphosphate  (cytosol)
   Genes: DSM117340_RS02220 or mobA or mobB or (mobA and mobB)

45. Molybdenum cofactor synthase
   2 H+ + Molybdate + Adenylated molybdopterin → AMP + Cu2+ + H2O + Molybdenum cofactor  (cytosol)
   Genes: WP_089887516.1 or DSM117340_RS07660

46. 3,4-Dihydroxy-2-butanone-4-phosphate synthase, EC 4.1.99.12
   D-Ribulose 5-phosphate → 3,4-dihydroxy-2-butanone 4-phosphate + Formate + H+  (cytosol)
   Genes: ribB or ribA

47. Riboflavin synthase, EC 2.5.1.78
   4-(1-D-Ribitylamino)-5-aminouracil + 3,4-dihydroxy-2-butanone 4-phosphate → 6,7-Dimethyl-8-(1-D-ribityl)lumazine + 2 H2O + Phosphate  (cytosol)

48. Riboflavin synthase, EC 2.5.1.9
   2 6,7-Dimethyl-8-(1-D-ribityl)lumazine → 4-(1-D-Ribitylamino)-5-aminouracil + Riboflavin  (cytosol)
   Genes: DSM117340_RS10585 or DSM117340_RS10565

49. Riboflavin kinase, EC 2.7.1.26
   ATP + Riboflavin → ADP + FMN + H+  (cytosol)
   Genes: DSM117340_RS10500

50. FMN adenylyltransferase, EC 2.7.7.2
   ATP + FMN + H+ → Flavin adenine dinucleotide oxidized + Diphosphate  (cytosol)
   Genes: DSM117340_RS10500

51. FMN reductase, EC 1.5.1.42
   FMN + H+ + Nicotinamide adenine dinucleotide - reduced → Reduced FMN + Nicotinamide adenine dinucleotide  (cytosol)
   Genes: DSM117340_RS12825

52. 1,4-dihydroxy-2-napthoyl-CoA synthase
   H+ + O-Succinylbenzoyl-CoA → 1,4-dihydroxy-2-napthoyl-CoA + H2O  (cytosol)

53. 1,4-dihydroxy-2-napthoyl-CoA thioesterase
   1,4-dihydroxy-2-napthoyl-CoA + H2O → Coenzyme A + 1,4-Dihydroxy-2-naphthoate + H+  (cytosol)
   Genes: ybgC

54. Erythrose 4-phosphate dehydrogenase, EC 1.2.1.72
   D-Erythrose 4-phosphate + H2O + Nicotinamide adenine dinucleotide ⇌ 4-Phospho-D-erythronate + 2 H+ + Nicotinamide adenine dinucleotide - reduced  (cytosol)
   Genes: DSM117340_RS00190 or gap

55. Erythronate 4-phosphate (4per) dehydrogenase, EC 1.1.1.290
   4-Phospho-D-erythronate + Nicotinamide adenine dinucleotide ⇌ H+ + Nicotinamide adenine dinucleotide - reduced + 2-Oxo-3-hydroxy-4-phosphobutanoate  (cytosol)
   Genes: serA

56. O-Phospho-4-hydroxy-L-threonine:2-oxoglutarate aminotransferase, EC 2.6.1.52
   L-Glutamate + 2-Oxo-3-hydroxy-4-phosphobutanoate ⇌ 2-Oxoglutarate + O-Phospho-4-hydroxy-L-threonine  (cytosol)

57. 4-Hydroxy-L-threonine synthase, EC 4.2.3.1
   H2O + O-Phospho-4-hydroxy-L-threonine → 4-Hydroxy-L-threonine + Phosphate  (cytosol)
   Genes: thrC

58. 4-Hydroxy-L-threonine kinase, EC 2.7.1
   4-Hydroxy-L-threonine + ATP → ADP + H+ + O-Phospho-4-hydroxy-L-threonine  (cytosol)

59. GDP diphosphokinase, EC 2.7.6.5
   ATP + GDP → AMP + H+ + Guanosine 3',5'-bis(diphosphate)  (cytosol)
   Genes: WP_089893603.1 or WP_089894033.1

60. Guanosine-3',5'-bis(diphosphate) 3'-diphosphatase, EC 3.1.7.2
   H2O + Guanosine 3',5'-bis(diphosphate) → GDP + Diphosphate  (cytosol)
   Genes: WP_089893603.1

61. Gamma-glutamylcysteine synthetase, EC 6.3.2.2
   ATP + L-Cysteine + L-Glutamate → ADP + Gamma-L-Glutamyl-L-cysteine + H+ + Phosphate  (cytosol)

62. Glutathione synthetase, EC 6.3.2.3
   ATP + Gamma-L-Glutamyl-L-cysteine + Glycine → ADP + Reduced glutathione + H+ + Phosphate  (cytosol)
   Genes: gshB

63. Formaldehyde glutathione ligase (spontaneous), EC 4.4.1.22
   Formaldehyde + Reduced glutathione ⇌ Hydroxymethylglutathione  (cytosol)
   Genes: none (spontaneous)

64. Formaldehyde dehydrogenase, EC 1.1.1, 1.1.1.284
   Hydroxymethylglutathione + Nicotinamide adenine dinucleotide ⇌ S-Formylglutathione + H+ + Nicotinamide adenine dinucleotide - reduced  (cytosol)
   Genes: DSM117340_RS00050 or DSM117340_RS15455

65. S-Formylglutathione hydralase, EC 3.1.2.12
   S-Formylglutathione + H2O → Formate + Reduced glutathione + H+  (cytosol)
   Genes: fghA

66. Glutathione oxidoreductase, EC 1.8.1.7
   Oxidized glutathione + H+ + Nicotinamide adenine dinucleotide phosphate - reduced ⇌ 2 Reduced glutathione + Nicotinamide adenine dinucleotide phosphate  (cytosol)
   Genes: gor

67. Glutathione hydralase (periplasmic), EC 3.4.19, 3.4.19.13
   Reduced glutathione + H2O → Cys-Gly + L-Glutamate  (periplasm)

68. GTP cyclohydrolase I, EC 3.5.4.16
   GTP + H2O → 2-Amino-4-hydroxy-6-(erythro-1,2,3-trihydroxypropyl)dihydropteridine triphosphate + Formate + H+  (cytosol)
   Genes: folE2

69. Dihydroneopterin triphosphate pyrophosphatase, EC 3.6.1.67
   2-Amino-4-hydroxy-6-(erythro-1,2,3-trihydroxypropyl)dihydropteridine triphosphate + H2O → Dihydroneopterin monophosphate + H+ + Diphosphate  (cytosol)
   Genes: recQ or WP_089888890.1 or DSM117340_RS12530 or DSM117340_RS13200

70. Dihydroneopterin monophosphate dephosphorylase, EC 3.6.1.-
   Dihydroneopterin monophosphate + H2O → Dihydroneopterin + Phosphate  (cytosol)
   Genes: recQ or DSM117340_RS12530 or DSM117340_RS13200 or WP_089892688.1

71. Dihydroneopterin aldolase reversible, EC 4.1.2.25
   Dihydroneopterin ⇌ 6-hydroxymethyl dihydropterin + Glycolaldehyde  (cytosol)
   Genes: fsa

72. 6-hydroxymethyl-dihydropterin pyrophosphokinase, EC 2.7.6.3
   6-hydroxymethyl dihydropterin + ATP → 6-hydroxymethyl-dihydropterin pyrophosphate + AMP + H+  (cytosol)
   Genes: folK

73. GTP cyclohydrolase II (25drapp), EC 3.5.4.25
   GTP + 3 H2O → 2,5-Diamino-6-(ribosylamino)-4-(3H)-pyrimidinone 5'-phosphate + Formate + 2 H+ + Diphosphate  (cytosol)
   Genes: ribB or ribA

74. Diaminohydroxyphosphoribosylaminopryrimidine deaminase (25drapp), EC 3.5.4.26
   2,5-Diamino-6-(ribosylamino)-4-(3H)-pyrimidinone 5'-phosphate + H+ + H2O → 5-Amino-6-(5'-phosphoribosylamino)uracil + Ammonium  (cytosol)
   Genes: WP_089891469.1

75. 5-amino-6-(5-phosphoribosylamino)uracil reductase, EC 1.1.1.193
   5-Amino-6-(5'-phosphoribosylamino)uracil + H+ + Nicotinamide adenine dinucleotide phosphate - reduced → 5-Amino-6-(5'-phosphoribitylamino)uracil + Nicotinamide adenine dinucleotide phosphate  (cytosol)
   Genes: WP_089891469.1

76. Pyrimidine phosphatase, EC 3.1.3.-
   5-Amino-6-(5'-phosphoribitylamino)uracil + H2O → 4-(1-D-Ribitylamino)-5-aminouracil + Phosphate  (cytosol)

77. GTP diphosphokinase, EC 2.7.6.5
   ATP + GTP → AMP + Guanosine 3'-diphosphate 5'-triphosphate + H+  (cytosol)
   Genes: WP_089893603.1 or WP_089894033.1

78. Guanosine 3'-diphosphate 5'-triphosphate 3'-diphosphatase, EC 3.1.7.2
   Guanosine 3'-diphosphate 5'-triphosphate + H2O → GTP + Diphosphate  (cytosol)
   Genes: WP_089893603.1

79. 3-methyl-2-oxobutanoate hydroxymethyltransferase, EC 2.1.2.11
   3-Methyl-2-oxobutanoate + H2O + 5,10-Methylenetetrahydrofolate → 2-Dehydropantoate + 5,6,7,8-Tetrahydrofolate  (cytosol)

80. 2-dehydropantoate 2-reductase, EC 1.1.1.169
   2-Dehydropantoate + H+ + Nicotinamide adenine dinucleotide phosphate - reduced → Nicotinamide adenine dinucleotide phosphate + (R)-Pantoate  (cytosol)
   Genes: ilvC

81. NAD diphosphatase, EC 3.6.1.9
   H2O + Nicotinamide adenine dinucleotide → AMP + 2 H+ + NMN  (cytosol)
   Genes: WP_089891325.1 or nudC

82. NAD kinase, EC 2.7.1.23
   ATP + Nicotinamide adenine dinucleotide → ADP + H+ + Nicotinamide adenine dinucleotide phosphate  (cytosol)
   Genes: DSM117340_RS12090

83. NAD synthase (nh3), EC 6.3.1.5
   ATP + Deamino-NAD+ + Ammonium → AMP + H+ + Nicotinamide adenine dinucleotide + Diphosphate  (cytosol)
   Genes: DSM117340_RS10260

84. Nicotinamidase, EC 3.5.1.19
   H2O + Nicotinamide → Nicotinate + Ammonium  (cytosol)
   Genes: pncA

85. Nicotinic acid mononucleotide pyrophosphorylase, EC 6.3.4.21
   ATP + H2O + Nicotinate + 5-Phospho-alpha-D-ribose 1-diphosphate → ADP + Nicotinate D-ribonucleotide + Phosphate + Diphosphate  (cytosol)
   Genes: pncB

86. Pyridoxal kinase, EC 2.7.1.35
   ATP + Pyridoxal → ADP + H+ + Pyridoxal 5'-phosphate  (cytosol)

87. Thiamine kinase, EC 2.7.1.89
   ATP + Thiamin → ADP + H+ + Thiamin monophosphate  (cytosol)

88. Thiamine-phosphate kinase, EC 2.7.4.16
   ATP + Thiamin monophosphate → ADP + Thiamine diphosphate  (cytosol)

89. Coproporphyrinogen oxidase (O2 required), EC 1.3.3.3
   Coproporphyrinogen III + 2 H+ + O2 → 2 CO2 + 2 H2O + Protoporphyrinogen IX  (cytosol)
   Genes: hemF

90. Protoporphyrinogen oxidase (aerobic), EC 1.3.3.4
   1.5 O2 + Protoporphyrinogen IX → 3 H2O + Protoporphyrin  (cytosol)
   Genes: prmC or WP_089892902.1 or WP_089893521.1

91. Ferrochelatase, EC 4.99.1.1
   Fe2+ + Protoporphyrin → 2 H+ + Protoheme  (cytosol)
   Genes: hemH

92. Glutamate-1-semialdehyde aminotransferase, EC 5.4.3.8
   L-Glutamate 1-semialdehyde ⇌ 5-Amino-4-oxopentanoate  (cytosol)

93. Porphobilinogen synthase, EC 4.2.1.24
   2 5-Amino-4-oxopentanoate → H+ + 2 H2O + Porphobilinogen  (cytosol)
   Genes: hemB

94. Hydroxymethylbilane synthase, EC 4.3.1.8
   H2O + 4 Porphobilinogen → Hydroxymethylbilane + 4 Ammonium  (cytosol)

95. Uroporphyrinogen-III synthase, EC 4.2.1.75
   Hydroxymethylbilane → H2O + Uroporphyrinogen III  (cytosol)

96. Uroporphyrinogen methyltransferase, EC 2.1.1.107
   2 S-Adenosyl-L-methionine + Uroporphyrinogen III → 2 S-Adenosyl-L-homocysteine + Dihydrosirohydrochlorin + H+  (cytosol)
   Genes: cysG

97. Sirohydrochlorin dehydrogenase (NAD), EC 1.3.1.76
   Dihydrosirohydrochlorin + Nicotinamide adenine dinucleotide → H+ + Nicotinamide adenine dinucleotide - reduced + Sirohydrochlorin  (cytosol)
   Genes: cysG

98. Sirohydrochlorin ferrochelatase, EC 4.99.1.4
   Fe2+ + Sirohydrochlorin → 3 H+ + Siroheme  (cytosol)
   Genes: cysG

99. Uroporphyrinogen decarboxylase (uroporphyrinogen III), EC 4.1.1.37
   4 H+ + Uroporphyrinogen III → 4 CO2 + Coproporphyrinogen III  (cytosol)
   Genes: hemE

100. Glutamyl-tRNA reductase, EC 1.2.1.70
   L-Glutamyl-tRNA(Glu) + H+ + Nicotinamide adenine dinucleotide phosphate - reduced → L-Glutamate 1-semialdehyde + Nicotinamide adenine dinucleotide phosphate + TRNA (Glu)  (cytosol)

101. Glutamyl-tRNA synthetase, EC 6.1.1.24
   ATP + L-Glutamate + TRNA (Glu) → AMP + L-Glutamyl-tRNA(Glu) + Diphosphate  (cytosol)
   Genes: gltX or gltX

Genes: thrC, mltG, glyA, ubiE, WP_089891469.1, DSM117340_RS04535, WP_089887516.1, DSM117340_RS07660, DSM117340_RS02220, mobA, mobB, DSM117340_RS02300, moaA, moaC, hemF, ribB, ribA, WP_089888957.1, DSM117340_RS13320, ybgC, fsa, DSM117340_RS10550, DSM117340_RS15785, WP_089887974.1, ispH, recQ, DSM117340_RS12530, DSM117340_RS13200, WP_089892688.1, WP_089888890.1, WP_089893512.1, ilvC, dxr, dxs, DSM117340_RS00190, gap, DSM117340_RS00050, DSM117340_RS15455, hemH, DSM117340_RS10500, DSM117340_RS12825, WP_089893603.1, WP_089894033.1, gltX, gor, gshB, folE2, ubiA, cyoE, folK, ispG, DSM117340_RS06975, moaB, moaD, DSM117340_RS02080, WP_089891325.1, nudC, DSM117340_RS12090, DSM117340_RS10260, pncB, pncA, ubiB, DSM117340_RS03695, pdxH, WP_089890159.1, WP_089891998.1, serA, WP_089888357.1, hemB, coaBC, prmC, WP_089892902.1, WP_089893521.1, coaD, DSM117340_RS10585, DSM117340_RS10565, fghA, cysG, WP_089891650.1, hemE

Subsystem: Cofactor and Prosthetic Group Biosynthesis